MapMan bin: Cellular respiration > oxidative phosphorylation > cytochrome c oxidase complex > core components > component COX6a
Species: Tripterygium wilfordii
Database: MapMan bin assignment (PLAZA 5.0)
Identifier: 2.4.5.1.6
Parent bin: Cellular respiration > oxidative phosphorylation > cytochrome c oxidase complex > core components

Genes assigned to this bin (2):
- TWI77G0309
- TWI74G1540
